KN540112.1_FG003 targets
Oryza longistaminata, PlantRegMap

Method: promoter scan with the factor's binding motif, no further support

Genes with the motif in their promoter (191):
KN544100.1_FG001, KN541820.1_FG002, KN544196.1_FG001, KN539106.1_FG014, KN540890.1_FG001, KN540243.1_FG003, KN539611.1_FG006, KN538959.1_FG016, KN539527.1_FG004, KN539561.1_FG001, KN538691.1_FG059, KN539195.1_FG019, KN538985.1_FG020, KN538782.1_FG007, KN538970.1_FG005, KN538689.1_FG077, KN539071.1_FG013, KN541402.1_FG001, KN539018.1_FG009, KN538860.1_FG001, KN538981.1_FG005, AMDW01040548.1_FG001, AMDW01030307.1_FG001, KN538729.1_FG025, KN538816.1_FG044,
KN543233.1_FG001, KN539117.1_FG007, KN539028.1_FG002, KN539009.1_FG006, KN538714.1_FG002, KN539411.1_FG009, KN538812.1_FG001, KN540149.1_FG004, KN540692.1_FG001, AMDW01035689.1_FG001, KN539110.1_FG007, KN539984.1_FG003, KN538970.1_FG002, KN538828.1_FG006, KN541165.1_FG002, KN538894.1_FG012, KN539061.1_FG012, KN540225.1_FG004, KN539009.1_FG009, KN539692.1_FG003, KN541300.1_FG004, KN541659.1_FG002, KN538956.1_FG017, AMDW01033631.1_FG001, KN542994.1_FG001,
KN540277.1_FG002, KN538784.1_FG011, KN541143.1_FG002, AMDW01048810.1_FG001, KN538753.1_FG022, KN538770.1_FG008, KN538822.1_FG010, KN538950.1_FG021, AMDW01066928.1_FG001, KN541811.1_FG001, KN541205.1_FG002, AMDW01040471.1_FG001, KN539619.1_FG009, KN538711.1_FG006, KN540624.1_FG003, KN543328.1_FG001, KN538692.1_FG008, KN539278.1_FG001, KN542671.1_FG002, KN539123.1_FG008, KN538735.1_FG003, KN539643.1_FG003, KN541265.1_FG001, KN539403.1_FG006, AMDW01040897.1_FG001,
KN539426.1_FG010, KN538850.1_FG009, KN539966.1_FG002, KN538850.1_FG034, KN539201.1_FG010, KN539470.1_FG001, KN538767.1_FG033, KN538842.1_FG017, KN542391.1_FG002, KN540728.1_FG002, KN538758.1_FG044, AMDW01010577.1_FG001, KN538821.1_FG043, KN538689.1_FG109, KN539229.1_FG009, KN538989.1_FG005, KN539653.1_FG003, KN538722.1_FG044, KN542976.1_FG001, KN539502.1_FG003, KN540450.1_FG005, KN538836.1_FG010, KN540211.1_FG001, KN540242.1_FG003, KN538727.1_FG001,
KN539885.1_FG011, KN538686.1_FG099, KN538968.1_FG005, KN538818.1_FG006, KN542111.1_FG002, KN540401.1_FG002, KN540256.1_FG005, KN538698.1_FG069, KN540185.1_FG004, KN540486.1_FG002, KN538735.1_FG050, KN538702.1_FG114, KN540813.1_FG001, KN538942.1_FG014, KN540133.1_FG004, KN538870.1_FG020, KN541352.1_FG001, KN539858.1_FG008, KN539465.1_FG015, KN539365.1_FG004, KN540353.1_FG001, AMDW01040269.1_FG001, KN538985.1_FG013, KN538807.1_FG008, KN538696.1_FG001,
KN545271.1_FG001, KN539258.1_FG011, KN547010.1_FG001, KN540141.1_FG001, AMDW01023952.1_FG001, KN538681.1_FG057, KN538910.1_FG012, KN540357.1_FG006, AMDW01038451.1_FG001, KN540004.1_FG002, KN538684.1_FG159, KN538745.1_FG009, KN538684.1_FG093, KN539843.1_FG004, KN539557.1_FG012, KN540470.1_FG004, KN540303.1_FG004, KN540278.1_FG007, KN540632.1_FG003, KN538936.1_FG004, KN538856.1_FG033, KN540891.1_FG002, KN543974.1_FG001, KN538762.1_FG010, KN540143.1_FG004,
KN541442.1_FG001, KN544056.1_FG001, KN539625.1_FG008, KN540116.1_FG005, KN538742.1_FG018, KN539166.1_FG006, KN541687.1_FG002, KN538682.1_FG269, KN541070.1_FG002, KN542170.1_FG003, AMDW01033394.1_FG001, KN543814.1_FG001, KN540521.1_FG002, KN538745.1_FG033, KN538712.1_FG011, KN538693.1_FG055, KN538866.1_FG002, KN539217.1_FG004, KN543805.1_FG001, KN538918.1_FG002, KN540097.1_FG004, KN539031.1_FG004, KN540441.1_FG001, KN542865.1_FG001, KN544643.1_FG001,
KN538812.1_FG054, AMDW01029034.1_FG001, KN539272.1_FG009, AMDW01038959.1_FG001, KN540760.1_FG002, KN539405.1_FG014, KN538937.1_FG011, KN540112.1_FG004, KN539242.1_FG008, KN541524.1_FG007, KN539831.1_FG003, KN540554.1_FG001, KN543161.1_FG001, KN540384.1_FG002, KN538777.1_FG020, KN538817.1_FG034
